Organism: Cetobacterium somerae ATCC BAA-474. Proteins placed by automatic annotation (unreviewed entries).

Sub-pathway: D-ribose 5-phosphate from beta-D-ribopyranose
Step 1 of 2: D-ribose pyranase (EC 5.4.99.62). Genes: rbsD (HMPREF0202_01737, U7VC33)
  beta-D-ribopyranose = beta-D-ribofuranose [RHEA:25432]
Step 2 of 2: ribokinase (EC 2.7.1.15). Genes: rbsK (HMPREF0202_01738, U7VB30)
  D-ribose + ATP = D-ribose 5-phosphate + ADP + H(+) [RHEA:13697]

Pathway: D-ribose degradation (carbohydrate metabolism) in Cetobacterium somerae ATCC BAA-474.
